Cc02_g24810 targets
Coffea canephora, PlantRegMap

Method: promoter scan with the factor's binding motif, no further support

Genes with the motif in their promoter (545):
Cc02_g37620, Cc01_g16620, Cc03_g01930, Cc07_g15500, Cc09_g06940, Cc03_g09610, Cc07_g07600, Cc11_g15630, Cc02_g33870, Cc02_g38570, Cc11_g08370, Cc02_g13040, Cc02_g38560, Cc07_g06220, Cc00_g11160, Cc01_g10000, Cc06_g15140, Cc07_g10200, Cc08_g13520, Cc02_g06030, Cc01_g21660, Cc11_g08160, Cc01_g17820, Cc01_g06090, Cc11_g00130,
Cc06_g00760, Cc10_g14190, Cc07_g03460, Cc06_g02150, Cc08_g13300, Cc09_g09380, Cc11_g05860, Cc08_g10430, Cc07_g01160, Cc03_g15240, Cc07_g02070, Cc02_g39990, Cc02_g39930, Cc07_g04060, Cc06_g17830, Cc10_g10300, Cc05_g11000, Cc06_g03180, Cc00_g30100, Cc02_g22010, Cc02_g24260, Cc04_g01630, Cc01_g19180, Cc11_g03550, Cc07_g17650,
Cc06_g02790, Cc02_g02020, Cc00_g02460, Cc01_g04310, Cc01_g20060, Cc04_g08590, Cc09_g07050, Cc00_g22160, Cc04_g13500, Cc02_g33380, Cc07_g12430, Cc07_g01070, Cc02_g24230, Cc01_g14760, Cc07_g04100, Cc01_g09090, Cc03_g05000, Cc02_g23150, Cc10_g08910, Cc08_g00820, Cc01_g06470, Cc05_g09680, Cc00_g17630, Cc06_g01990, Cc04_g06030,
Cc02_g17860, Cc07_g21260, Cc11_g14910, Cc11_g09270, Cc01_g05880, Cc03_g00620, Cc10_g15970, Cc02_g30920, Cc07_g09620, Cc09_g03150, Cc06_g09950, Cc01_g14770, Cc04_g01550, Cc07_g19070, Cc04_g12850, Cc01_g00020, Cc10_g05690, Cc02_g36960, Cc00_g10820, Cc01_g14730, Cc08_g08200, Cc06_g11780, Cc02_g02310, Cc07_g16030, Cc00_g08570,
Cc05_g01700, Cc11_g17150, Cc10_g15010, Cc01_g09550, Cc00_g24650, Cc11_g10610, Cc02_g02390, Cc07_g07590, Cc04_g10310, Cc00_g19900, Cc06_g14920, Cc02_g01140, Cc07_g20560, Cc02_g37020, Cc07_g07440, Cc00_g21940, Cc02_g17710, Cc06_g13990, Cc10_g00090, Cc10_g03020, Cc09_g05510, Cc10_g02290, Cc02_g23720, Cc02_g10280, Cc10_g07200,
Cc00_g02160, Cc02_g34020, Cc00_g27050, Cc08_g16380, Cc07_g00820, Cc10_g00190, Cc10_g01420, Cc01_g19590, Cc00_g00110, Cc01_g08790, Cc02_g09340, Cc00_g18990, Cc07_g10270, Cc11_g12750, Cc03_g11500, Cc04_g10180, Cc02_g31490, Cc02_g07050, Cc03_g13000, Cc06_g03230, Cc01_g00980, Cc05_g15940, Cc04_g07670, Cc02_g31480, Cc04_g05480,
Cc04_g06380, Cc02_g00310, Cc06_g17050, Cc00_g20060, Cc02_g19000, Cc04_g00620, Cc01_g21880, Cc00_g09510, Cc08_g03950, Cc01_g09020, Cc02_g17600, Cc10_g05410, Cc07_g08410, Cc02_g04640, Cc09_g04700, Cc02_g24530, Cc00_g04570, Cc03_g09480, Cc11_g11540, Cc11_g03930, Cc02_g19050, Cc02_g15810, Cc06_g12830, Cc02_g24370, Cc06_g11510,
Cc06_g01380, Cc00_g07130, Cc01_g06520, Cc08_g10340, Cc05_g02680, Cc01_g05450, Cc02_g15490, Cc06_g02670, Cc02_g11460, Cc02_g28460, Cc03_g05020, Cc00_g17040, Cc00_g13760, Cc07_g01920, Cc09_g08070, Cc08_g00740, Cc00_g25840, Cc02_g14300, Cc07_g06510, Cc08_g14660, Cc10_g07830, Cc07_g03490, Cc02_g29660, Cc02_g03100, Cc08_g02930,
Cc07_g15660, Cc07_g00030, Cc06_g21930, Cc04_g01900, Cc08_g00870, Cc02_g03760, Cc10_g16340, Cc05_g02040, Cc01_g00330, Cc05_g15950, Cc07_g18410, Cc07_g08060, Cc11_g12680, Cc00_g00450, Cc08_g00310, Cc08_g06680, Cc02_g38910, Cc00_g08930, Cc07_g09250, Cc01_g12800, Cc04_g08910, Cc02_g13470, Cc08_g15360, Cc01_g20900, Cc06_g02900,
Cc07_g00170, Cc05_g03010, Cc06_g20180, Cc04_g15030, Cc08_g11760, Cc11_g03150, Cc02_g28760, Cc10_g13540, Cc07_g02710, Cc07_g05790, Cc03_g12200, Cc02_g27010, Cc10_g12660, Cc06_g09690, Cc04_g12760, Cc07_g14880, Cc11_g09990, Cc01_g09110, Cc10_g00130, Cc02_g12770, Cc11_g16680, Cc06_g00300, Cc02_g25510, Cc06_g21470, Cc02_g34510,
Cc00_g10810, Cc08_g12900, Cc06_g01870, Cc03_g03110, Cc00_g32020, Cc02_g15530, Cc05_g04090, Cc08_g10330, Cc04_g11320, Cc04_g01910, Cc08_g17070, Cc04_g13370, Cc03_g11050, Cc03_g00940, Cc08_g02080, Cc02_g19540, Cc10_g09070, Cc02_g04990, Cc05_g10270, Cc02_g28020, Cc06_g15400, Cc02_g03290, Cc01_g14130, Cc02_g37370, Cc04_g05820,
Cc11_g04900, Cc10_g01390, Cc06_g03730, Cc10_g04480, Cc10_g00510, Cc02_g02960, Cc06_g07380, Cc00_g21780, Cc09_g02410, Cc06_g04840, Cc08_g16910, Cc05_g08980, Cc06_g15930, Cc10_g06700, Cc03_g13470, Cc03_g00100, Cc01_g06920, Cc00_g20700, Cc09_g00140, Cc11_g05120, Cc07_g17840, Cc11_g03050, Cc05_g09170, Cc10_g03600, Cc02_g26930,
Cc04_g15490, Cc06_g04150, Cc00_g31390, Cc02_g00840, Cc05_g15740, Cc04_g03110, Cc10_g02950, Cc07_g20600, Cc03_g00320, Cc08_g00840, Cc00_g18130, Cc07_g00580, Cc07_g12400, Cc02_g17590, Cc08_g15320, Cc04_g13510, Cc11_g00200, Cc11_g01020, Cc11_g08890, Cc02_g16350, Cc05_g12430, Cc02_g39390, Cc03_g08380, Cc00_g16330, Cc10_g07100,
Cc07_g14120, Cc00_g34160, Cc06_g09530, Cc08_g15050, Cc11_g03970, Cc11_g10580, Cc07_g13620, Cc10_g04940, Cc07_g06860, Cc02_g27960, Cc01_g10520, Cc04_g13460, Cc10_g01740, Cc08_g00860, Cc06_g03420, Cc10_g13770, Cc01_g11940, Cc00_g01860, Cc10_g08380, Cc07_g07280, Cc03_g08030, Cc08_g10210, Cc05_g12810, Cc00_g29020, Cc06_g04740,
Cc09_g03160, Cc11_g09710, Cc02_g02910, Cc02_g17660, Cc05_g16500, Cc07_g15770, Cc06_g09080, Cc05_g10660, Cc02_g27080, Cc11_g01700, Cc02_g16320, Cc03_g01650, Cc04_g12060, Cc02_g28820, Cc04_g08570, Cc09_g09790, Cc02_g26180, Cc02_g27730, Cc10_g06270, Cc05_g09440, Cc06_g13200, Cc00_g06800, Cc04_g14060, Cc06_g06640, Cc05_g10640,
Cc00_g21450, Cc05_g09790, Cc07_g07050, Cc03_g04250, Cc02_g16020, Cc01_g18490, Cc02_g22080, Cc04_g08480, Cc00_g30500, Cc11_g16780, Cc01_g11220, Cc03_g11110, Cc05_g05680, Cc07_g10500, Cc02_g19020, Cc11_g17050, Cc07_g13770, Cc02_g19300, Cc02_g10700, Cc03_g07650, Cc05_g15580, Cc04_g12630, Cc02_g04160, Cc01_g11440, Cc07_g01320,
Cc00_g12340, Cc03_g06740, Cc07_g12010, Cc04_g10400, Cc01_g18500, Cc02_g02000, Cc02_g39320, Cc02_g07610, Cc11_g15040, Cc04_g06640, Cc00_g27900, Cc06_g01130, Cc02_g00260, Cc04_g00170, Cc07_g03080, Cc09_g07850, Cc11_g16090, Cc05_g03930, Cc01_g12330, Cc10_g16280, Cc01_g20560, Cc09_g06120, Cc06_g02630, Cc06_g22080, Cc02_g03540,
Cc11_g00690, Cc08_g11540, Cc04_g05790, Cc11_g03040, Cc07_g08690, Cc09_g10300, Cc00_g28020, Cc01_g16960, Cc00_g24730, Cc00_g24850, Cc05_g12390, Cc10_g08650, Cc01_g03290, Cc05_g02880, Cc02_g12690, Cc04_g12680, Cc11_g15600, Cc11_g12270, Cc00_g25870, Cc11_g01670, Cc00_g09390, Cc05_g03640, Cc04_g15910, Cc09_g08230, Cc11_g14000,
Cc06_g20470, Cc00_g00500, Cc00_g16010, Cc03_g15630, Cc00_g11450, Cc03_g09180, Cc00_g00600, Cc05_g03960, Cc02_g37830, Cc08_g04280, Cc05_g10670, Cc02_g03060, Cc07_g08920, Cc05_g04290, Cc02_g16500, Cc06_g02730, Cc07_g00250, Cc03_g09170, Cc01_g09010, Cc02_g38030, Cc01_g17150, Cc10_g01820, Cc00_g22850, Cc11_g04910, Cc02_g24460,
Cc03_g05600, Cc06_g15100, Cc06_g11910, Cc06_g01240, Cc10_g07440, Cc11_g13620, Cc06_g11800, Cc00_g15990, Cc01_g05160, Cc01_g12910, Cc08_g01540, Cc04_g00340, Cc00_g28270, Cc09_g02890, Cc06_g08640, Cc07_g19490, Cc08_g14420, Cc05_g13710, Cc10_g01230, Cc02_g19090, Cc05_g13140, Cc06_g07370, Cc05_g14450, Cc05_g14070, Cc00_g25020,
Cc00_g12280, Cc02_g16450, Cc06_g18940, Cc03_g11390, Cc08_g09480, Cc04_g07750, Cc00_g30380, Cc02_g05560, Cc02_g27580, Cc03_g01080, Cc06_g00340, Cc07_g15140, Cc02_g34800, Cc06_g16620, Cc10_g16200, Cc02_g23080, Cc07_g12960, Cc02_g01180, Cc01_g19810, Cc02_g03680, Cc04_g13690, Cc02_g19030, Cc09_g04420, Cc09_g04610, Cc09_g04100,
Cc08_g14670, Cc06_g07870, Cc01_g04910, Cc03_g00290, Cc02_g19040, Cc10_g01000, Cc10_g09110, Cc10_g05110, Cc09_g06580, Cc10_g03130, Cc02_g06980, Cc07_g00260, Cc00_g02930, Cc10_g01720, Cc00_g04250, Cc00_g04820, Cc02_g22510, Cc00_g00260, Cc02_g04760, Cc02_g20620
